One subsystem of Gut microbiome atlas model msp_0919, a genome-scale metabolic model of unclassified Sutterella (metagenomic species pangenome msp_0919): 12 reactions.
The model file names no subsystems; reactions are grouped by the subsystem or pathway that their identifiers have in BiGG, VMH, KEGG or MetaCyc, so a group may be only a fragment of its pathway.

1. ATP:NAD+ 2'-phosphotransferase, EC 2.7.1.23
   ATP + NAD → NADP + ADP  (cytosol)

2. ATP:nicotinamide-nucleotide adenylyltransferase, EC 2.7.7.1, 2.7.7.18
   ATP + Nicotinamide ribonucleotide ⇌ NAD + PPi  (cytosol)

3. L-aspartate oxidase, EC 1.4.3.16
   O2 + L-Aspartate → H2O2 + H+ + Iminoaspartate  (cytosol)

4. Nicotinamide-D-ribonucleotide amidohydrolase, EC 3.5.1.42
   H2O + Nicotinamide ribonucleotide → NH3 + Nicotinate ribonucleotide  (cytosol)

5. Nicotinate D-ribonucleotide:pyrophosphate phosphoribosyltransferase, EC 2.4.2.11
   PPi + Nicotinate ribonucleotide ⇌ H+ + PRPP + Niacin  (cytosol)

6. Nicotinate-nucleotide:pyrophosphate phosphoribosyltransferase, EC 2.4.2.19
   CO2 + PPi + Nicotinate ribonucleotide ⇌ 2 H+ + PRPP + Quinolinate  (cytosol)

7. Nicotinate D-ribonucleoside:orthophosphate ribosyltransferase, EC 2.4.2.1
   Phosphate + Nicotinate D-ribonucleoside ⇌ Niacin + Ribose 1-phosphate  (cytosol)

8. N-Ribosylnicotinamide:orthophosphate ribosyltransferase, EC 2.4.2.1
   Phosphate + N-Ribosylnicotinamide ⇌ Nicotinamide + Ribose 1-phosphate  (cytosol)

9. ATP:nicotinamide-nucleotide adenylyltransferase, EC 2.7.7.1, 2.7.7.18
   ATP + Nicotinate ribonucleotide ⇌ PPi + Deamido-NAD  (cytosol)

10. Deamido-NAD+:L-glutamine amido-ligase (AMP-forming), EC 6.3.5.1
   H2O + ATP + L-Glutamine + Deamido-NAD → NAD + PPi + AMP + L-Glutamate  (cytosol)

11. Nicotinate D-ribonucleotide phosphohydrolase, EC 3.1.3.5
   H2O + Nicotinate ribonucleotide → Phosphate + H+ + Nicotinate D-ribonucleoside  (cytosol)

12. Nicotinamide ribonucleotide phosphohydrolase, EC 3.1.3.5
   H2O + Nicotinamide ribonucleotide → Phosphate + H+ + N-Ribosylnicotinamide  (cytosol)

Subsystem: Nicotinate and nicotinamide metabolism